Organism: Bradyrhizobium stylosanthis. Proteins placed by automatic annotation (unreviewed entries).

Sub-pathway: glutathione from L-cysteine and L-glutamate
Step 2 of 2: glutathione synthase (EC 6.3.2.3). Genes: gshB (FBZ96_101985, A0A560ECR9)
  gamma-L-glutamyl-L-cysteine + glycine + ATP = glutathione + ADP + phosphate + H(+) [RHEA:13557]

Pathway: glutathione biosynthesis (sulfur metabolism) in Bradyrhizobium stylosanthis.
